A KEGG organism pathway
Organism: Micropterus salmoides (largemouth bass) (Eukaryotes > Animals > Fishes > other Teleostei)
Projected from a reference pathway through KEGG orthologs, so not all of it need apply to this organism.

Reactions:
* (1R,2S)-Naphthalene 1,2-oxide => (1R)-Hydroxy-(2R)-glutathionyl-1,2-dihydronaphthalene. (1R,2S)-Naphthalene 1,2-oxide + Glutathione <=> (1R)-Hydroxy-(2R)-glutathionyl-1,2-dihydronaphthalene (R07002, EC 2.5.1.18). Catalysed by glutathione S-transferase: 119891829, 119891892, mgst3a (119902392), 119905600, gstt2 (119906130), 119907068, 119907069, mgst3b (119911038), 119915246, 119915306, 119917303, gsta.1 (119917349), 119918373; glutathione S-transferase kappa 1: 119897462.
* (1R,2S)-Naphthalene 1,2-oxide => 1,2-Dihydronaphthalene-1,2-diol. (1R,2S)-Naphthalene 1,2-oxide + H2O <=> 1,2-Dihydronaphthalene-1,2-diol (R07013, EC 3.3.2.9). Catalysed by microsomal epoxide hydrolase: ephx1 (119909018), ephx5 (119916924), 119918272.
* 1,2-Dihydronaphthalene-1,2-diol => Naphthalene-1,2-diol. 1,2-Dihydronaphthalene-1,2-diol + NADP+ <=> Naphthalene-1,2-diol + NADPH + H+ (R07015, EC 1.3.1.20). Catalysed by dihydrodiol dehydrogenase / D-xylose 1-dehydrogenase (NADP): dhdh.2 (119889802).
* (1S,2R)-Naphthalene 1,2-oxide => (1R)-Glutathionyl-(2R)-hydroxy-1,2-dihydronaphthalene. (1S,2R)-Naphthalene 1,2-oxide + Glutathione <=> (1R)-Glutathionyl-(2R)-hydroxy-1,2-dihydronaphthalene (R07003, EC 2.5.1.18). Catalysed by glutathione S-transferase: 119891829, 119891892, mgst3a, 119905600, gstt2, 119907068, 119907069, mgst3b, 119915246, 119915306, 119917303, gsta.1, 119918373; glutathione S-transferase kappa 1: 119897462.
* (1S,2R)-Naphthalene 1,2-oxide => (1S)-Hydroxy-(2S)-glutathionyl-1,2-dihydronaphthalene. (1S,2R)-Naphthalene 1,2-oxide + Glutathione <=> (1S)-Hydroxy-(2S)-glutathionyl-1,2-dihydronaphthalene (R07004, EC 2.5.1.18). Catalysed by glutathione S-transferase: 119891829, 119891892, mgst3a, 119905600, gstt2, 119907068, 119907069, mgst3b, 119915246, 119915306, 119917303, gsta.1, 119918373; glutathione S-transferase kappa 1: 119897462.
* (1S,2R)-Naphthalene 1,2-oxide => 1,2-Dihydronaphthalene-1,2-diol. (1S,2R)-Naphthalene 1,2-oxide + H2O <=> 1,2-Dihydronaphthalene-1,2-diol (R07014, EC 3.3.2.9). Catalysed by microsomal epoxide hydrolase: ephx1, ephx5, 119918272.
* 1-Nitronaphthalene-7,8-oxide => 1-Nitro-7-hydroxy-8-glutathionyl-7,8-dihydronaphthalene. 1-Nitronaphthalene-7,8-oxide + Glutathione <=> 1-Nitro-7-hydroxy-8-glutathionyl-7,8-dihydronaphthalene (R07023, EC 2.5.1.18). Catalysed by glutathione S-transferase: 119891829, 119891892, mgst3a, 119905600, gstt2, 119907068, 119907069, mgst3b, 119915246, 119915306, 119917303, gsta.1, 119918373; glutathione S-transferase kappa 1: 119897462.
* 1-Nitronaphthalene-7,8-oxide => 1-Nitro-7-glutathionyl-8-hydroxy-7,8-dihydronaphthalene. 1-Nitronaphthalene-7,8-oxide + Glutathione <=> 1-Nitro-7-glutathionyl-8-hydroxy-7,8-dihydronaphthalene (R07024, EC 2.5.1.18). Catalysed by glutathione S-transferase: 119891829, 119891892, mgst3a, 119905600, gstt2, 119907068, 119907069, mgst3b, 119915246, 119915306, 119917303, gsta.1, 119918373; glutathione S-transferase kappa 1: 119897462.
* 1-Nitronaphthalene-5,6-oxide => 1-Nitro-5-hydroxy-6-glutathionyl-5,6-dihydronaphthalene. 1-Nitronaphthalene-5,6-oxide + Glutathione <=> 1-Nitro-5-hydroxy-6-glutathionyl-5,6-dihydronaphthalene (R07025, EC 2.5.1.18). Catalysed by glutathione S-transferase: 119891829, 119891892, mgst3a, 119905600, gstt2, 119907068, 119907069, mgst3b, 119915246, 119915306, 119917303, gsta.1, 119918373; glutathione S-transferase kappa 1: 119897462.
* 1-Nitronaphthalene-5,6-oxide => 1-Nitro-5-glutathionyl-6-hydroxy-5,6-dihydronaphthalene. 1-Nitronaphthalene-5,6-oxide + Glutathione <=> 1-Nitro-5-glutathionyl-6-hydroxy-5,6-dihydronaphthalene (R07026, EC 2.5.1.18). Catalysed by glutathione S-transferase: 119891829, 119891892, mgst3a, 119905600, gstt2, 119907068, 119907069, mgst3b, 119915246, 119915306, 119917303, gsta.1, 119918373; glutathione S-transferase kappa 1: 119897462.
* 1-Nitronaphthalene-5,6-oxide => 1-Nitro-5,6-dihydroxy-dihydronaphthalene. 1-Nitronaphthalene-5,6-oxide + H2O <=> 1-Nitro-5,6-dihydroxy-dihydronaphthalene (R07027, EC 3.3.2.9). Catalysed by microsomal epoxide hydrolase: ephx1, ephx5, 119918272.
* Bromobenzene-3,4-oxide => 3,4-Dihydro-3-hydroxy-4-S-glutathionyl bromobenzene. Bromobenzene-3,4-oxide + Glutathione <=> 3,4-Dihydro-3-hydroxy-4-S-glutathionyl bromobenzene (R07069, EC 2.5.1.18). Catalysed by glutathione S-transferase: 119891829, 119891892, mgst3a, 119905600, gstt2, 119907068, 119907069, mgst3b, 119915246, 119915306, 119917303, gsta.1, 119918373; glutathione S-transferase kappa 1: 119897462.
* Bromobenzene-3,4-oxide => Bromobenzene-3,4-dihydrodiol. Bromobenzene-3,4-oxide + H2O <=> Bromobenzene-3,4-dihydrodiol (R07071, EC 3.3.2.9). Catalysed by microsomal epoxide hydrolase: ephx1, ephx5, 119918272.
* Bromobenzene-2,3-oxide => 2,3-Dihydro-2-S-glutathionyl-3-hydroxy bromobenzene. Bromobenzene-2,3-oxide + Glutathione <=> 2,3-Dihydro-2-S-glutathionyl-3-hydroxy bromobenzene (R07070, EC 2.5.1.18). Catalysed by glutathione S-transferase: 119891829, 119891892, mgst3a, 119905600, gstt2, 119907068, 119907069, mgst3b, 119915246, 119915306, 119917303, gsta.1, 119918373; glutathione S-transferase kappa 1: 119897462.
* Bromobenzene-2,3-oxide => Bromobenzene-2,3-dihydrodiol. Bromobenzene-2,3-oxide + H2O <=> Bromobenzene-2,3-dihydrodiol (R07072, EC 3.3.2.9). Catalysed by microsomal epoxide hydrolase: ephx1, ephx5, 119918272.
* Benzo[a]pyrene => Benzo[a]pyrene-4,5-oxide + Benzo[a]pyrene-9,10-oxide + Benzo[a]pyrene-7,8-oxide. Benzo[a]pyrene + NADPH + Oxygen + H+ <=> Benzo[a]pyrene-9,10-oxide + NADP+ + H2O (R07079, EC 1.14.14.1). Catalysed by cytochrome P450 family 1 subfamily B1: cyp1b1 (119916912).
* Benzo[a]pyrene-7,8-oxide => Benzo[a]pyrene-7,8-dihydrodiol. Benzo[a]pyrene-7,8-oxide + H2O <=> Benzo[a]pyrene-7,8-dihydrodiol (R07082, EC 3.3.2.9). Catalysed by microsomal epoxide hydrolase: ephx1, ephx5, 119918272.
* Benzo[a]pyrene-7,8-dihydrodiol => 7,8-Dihydro-7-hydroxy-8-S-glutathionyl-benzo[a]pyrene. Benzo[a]pyrene-7,8-dihydrodiol + Glutathione <=> 7,8-Dihydro-7-hydroxy-8-S-glutathionyl-benzo[a]pyrene + H2O (R07084, EC 2.5.1.18). Catalysed by glutathione S-transferase: 119891829, 119891892, mgst3a, 119905600, gstt2, 119907068, 119907069, mgst3b, 119915246, 119915306, 119917303, gsta.1, 119918373; glutathione S-transferase kappa 1: 119897462.
* Benzo[a]pyrene-7,8-dihydrodiol => Benzo[a]pyrene-7,8-dihydrodiol-9,10-oxide. Benzo[a]pyrene-7,8-dihydrodiol + NADPH + Oxygen + H+ <=> Benzo[a]pyrene-7,8-dihydrodiol-9,10-oxide + NADP+ + H2O (R07085, EC 1.14.14.1). Catalysed by cytochrome P450 family 1 subfamily B1: cyp1b1.
* 9-Hydroxybenzo[a]pyrene => 9-Hydroxybenzo[a]pyrene-4,5-oxide. 9-Hydroxybenzo[a]pyrene + NADPH + Oxygen + H+ <=> 9-Hydroxybenzo[a]pyrene-4,5-oxide + NADP+ + H2O (R07087, EC 1.14.14.1). Catalysed by cytochrome P450 family 1 subfamily B1: cyp1b1.
* Benzo[a]pyrene-4,5-oxide => 4,5-Dihydro-4-hydroxy-5-S-glutathionyl-benzo[a]pyrene. Benzo[a]pyrene-4,5-oxide + Glutathione <=> 4,5-Dihydro-4-hydroxy-5-S-glutathionyl-benzo[a]pyrene (R07083, EC 2.5.1.18). Catalysed by glutathione S-transferase: 119891829, 119891892, mgst3a, 119905600, gstt2, 119907068, 119907069, mgst3b, 119915246, 119915306, 119917303, gsta.1, 119918373; glutathione S-transferase kappa 1: 119897462.
* Benzo[a]pyrene => Benzo[a]pyrene-4,5-oxide + Benzo[a]pyrene-9,10-oxide + Benzo[a]pyrene-7,8-oxide. Benzo[a]pyrene + NADPH + Oxygen + H+ <=> Benzo[a]pyrene-7,8-oxide + NADP+ + H2O (R07080, EC 1.14.14.1). Catalysed by cytochrome P450 family 1 subfamily B1: cyp1b1.
* Benzo[a]pyrene => Benzo[a]pyrene-4,5-oxide + Benzo[a]pyrene-9,10-oxide + Benzo[a]pyrene-7,8-oxide. Benzo[a]pyrene + NADPH + Oxygen + H+ <=> Benzo[a]pyrene-4,5-oxide + NADP+ + H2O (R07081, EC 1.14.14.1). Catalysed by cytochrome P450 family 1 subfamily B1: cyp1b1.
* 2,2-Dichloroacetaldehyde => S-(2,2-Dichloro-1-hydroxy)ethyl glutathione. 2,2-Dichloroacetaldehyde + Glutathione <=> S-(2,2-Dichloro-1-hydroxy)ethyl glutathione (R07091, EC 2.5.1.18). Catalysed by glutathione S-transferase: 119891829, 119891892, mgst3a, 119905600, gstt2, 119907068, 119907069, mgst3b, 119915246, 119915306, 119917303, gsta.1, 119918373; glutathione S-transferase kappa 1: 119897462.
* 1,1-Dichloroethylene epoxide => 2-(S-Glutathionyl)acetyl chloride. 1,1-Dichloroethylene epoxide + Glutathione <=> 2-(S-Glutathionyl)acetyl chloride + Hydrochloric acid (R07092, EC 2.5.1.18). Catalysed by glutathione S-transferase: 119891829, 119891892, mgst3a, 119905600, gstt2, 119907068, 119907069, mgst3b, 119915246, 119915306, 119917303, gsta.1, 119918373; glutathione S-transferase kappa 1: 119897462.
* 2-(S-Glutathionyl)acetyl chloride => 2-(S-Glutathionyl)acetyl glutathione. 2-(S-Glutathionyl)acetyl chloride + Glutathione <=> 2-(S-Glutathionyl)acetyl glutathione + Hydrochloric acid (R07094, EC 2.5.1.18). Catalysed by glutathione S-transferase: 119891829, 119891892, mgst3a, 119905600, gstt2, 119907068, 119907069, mgst3b, 119915246, 119915306, 119917303, gsta.1, 119918373; glutathione S-transferase kappa 1: 119897462.
* Chloroacetyl chloride => S-(2-Chloroacetyl)glutathione. Chloroacetyl chloride + Glutathione <=> S-(2-Chloroacetyl)glutathione + Hydrochloric acid (R07093, EC 2.5.1.18). Catalysed by glutathione S-transferase: 119891829, 119891892, mgst3a, 119905600, gstt2, 119907068, 119907069, mgst3b, 119915246, 119915306, 119917303, gsta.1, 119918373; glutathione S-transferase kappa 1: 119897462.
* Chloral hydrate => Trichloroacetate. Chloral hydrate + NAD+ <=> Trichloroacetate + NADH + H+ (R07104, EC 1.2.1.5). Catalysed by aldehyde dehydrogenase (NAD(P)+): aldh3b4 (119892309), aldh3b1 (119896428).
* Chloral hydrate => Trichloroethanol. Chloral hydrate + NADH + H+ <=> Trichloroethanol + NAD+ + H2O (R07105, EC 1.1.1.1). Catalysed by S-(hydroxymethyl)glutathione dehydrogenase / alcohol dehydrogenase: 119888261, 119888263, 119910194, 119910195, 119910199.
* Trichloroethanol <=> Trichloroethanol glucuronide. Trichloroethanol + UDP-glucuronate <=> Trichloroethanol glucuronide + UDP (R07106, EC 2.4.1.17). Catalysed by glucuronosyltransferase: 119890514, 119890515, 119890516, 119890517, 119890649, 119891886, 119892485, 119892487, 119892488, 119893832, 119894628, 119895413, ugt5d1 (119895415), 119902456, 119902457, 119903899, ugt5g1 (119912861), 119914166, 119915487.
* Trichloroethene => S-(1,2-Dichlorovinyl)glutathione. Trichloroethene + Glutathione <=> S-(1,2-Dichlorovinyl)glutathione + Hydrochloric acid (R07100, EC 2.5.1.18). Catalysed by glutathione S-transferase: 119891829, 119891892, mgst3a, 119905600, gstt2, 119907068, 119907069, mgst3b, 119915246, 119915306, 119917303, gsta.1, 119918373; glutathione S-transferase kappa 1: 119897462.
* 2-Bromoacetaldehyde => S-(Formylmethyl)glutathione. 2-Bromoacetaldehyde + Glutathione <=> S-(Formylmethyl)glutathione + Hydrobromic acid (R07116, EC 2.5.1.18). Catalysed by glutathione S-transferase: 119891829, 119891892, mgst3a, 119905600, gstt2, 119907068, 119907069, mgst3b, 119915246, 119915306, 119917303, gsta.1, 119918373; glutathione S-transferase kappa 1: 119897462.
* 1,2-Dibromoethane => Glutathione episulfonium ion. 1,2-Dibromoethane + Glutathione + H+ <=> Glutathione episulfonium ion + 2 Hydrobromic acid (R07113, EC 2.5.1.18). Catalysed by glutathione S-transferase: 119891829, 119891892, mgst3a, 119905600, gstt2, 119907068, 119907069, mgst3b, 119915246, 119915306, 119917303, gsta.1, 119918373; glutathione S-transferase kappa 1: 119897462.
* Aflatoxin B1-exo-8,9-epoxide => Aflatoxin B1exo-8,9-epoxide-GSH. Aflatoxin B1-exo-8,9-epoxide + Glutathione <=> Aflatoxin B1exo-8,9-epoxide-GSH (R09409, EC 2.5.1.18). Catalysed by glutathione S-transferase: 119891829, 119891892, mgst3a, 119905600, gstt2, 119907068, 119907069, mgst3b, 119915246, 119915306, 119917303, gsta.1, 119918373; glutathione S-transferase kappa 1: 119897462.
* Aflatoxin B1-exo-8,9-epoxide => Aflatoxin B1 diol. Aflatoxin B1-exo-8,9-epoxide + H2O <=> Aflatoxin B1 diol (R09410, EC 3.3.2.9). Catalysed by microsomal epoxide hydrolase: ephx1, ephx5, 119918272.
* Aflatoxin B1 dialdehyde <=> 1,2,3,4-Tetrahydro-alpha,7-dihydroxy-beta-(hydroxymethyl)-9-methoxy-3,4-dioxocyclopenta[c][1]benzopyran-6-propanal (R09412). Catalysed by aflatoxin B1 aldehyde reductase: akr7a3 (119885709).
* 1,2,3,4-Tetrahydro-alpha,7-dihydroxy-beta-(hydroxymethyl)-9-methoxy-3,4-dioxocyclopenta[c][1]benzopyran-6-propanal <=> 6-[2,3-Dihydroxy-1-(hydroxymethyl)propyl]-1,2-dihydro-7-hydroxy-9-methoxy-cyclopenta[c][1]benzopyran-3,4-dione (R09414). Catalysed by aflatoxin B1 aldehyde reductase: akr7a3.
* Aflatoxin B1 dialdehyde <=> alpha-(1,2-Dihydroxyethyl)-1,2,3,4-tetrahydro-7-hydroxy-9-methoxy-3,4-dioxocyclopenta[c][1]benzopyran-6-acetaldehyde (R09413). Catalysed by aflatoxin B1 aldehyde reductase: akr7a3.
* alpha-(1,2-Dihydroxyethyl)-1,2,3,4-tetrahydro-7-hydroxy-9-methoxy-3,4-dioxocyclopenta[c][1]benzopyran-6-acetaldehyde <=> 6-[2,3-Dihydroxy-1-(hydroxymethyl)propyl]-1,2-dihydro-7-hydroxy-9-methoxy-cyclopenta[c][1]benzopyran-3,4-dione (R09415). Catalysed by aflatoxin B1 aldehyde reductase: akr7a3.
* 7,12-Dimethylbenz[a]anthracene => 1a,11b-Dihydro-4,9-dimethylbenz[a]anthra[3,4-b]oxirene. 7,12-Dimethylbenz[a]anthracene + Oxygen + NADPH + H+ <=> 1a,11b-Dihydro-4,9-dimethylbenz[a]anthra[3,4-b]oxirene + H2O + NADP+ (R09416, EC 1.14.14.1). Catalysed by cytochrome P450 family 1 subfamily B1: cyp1b1.
* 1a,11b-Dihydro-4,9-dimethylbenz[a]anthra[3,4-b]oxirene => trans-3,4-Dihydro-3,4-dihydroxy-7,12-dimethylbenz[a]anthracene. 1a,11b-Dihydro-4,9-dimethylbenz[a]anthra[3,4-b]oxirene + H2O <=> trans-3,4-Dihydro-3,4-dihydroxy-7,12-dimethylbenz[a]anthracene (R09417, EC 3.3.2.9). Catalysed by microsomal epoxide hydrolase: ephx1, ephx5, 119918272.
* trans-3,4-Dihydro-3,4-dihydroxy-7,12-dimethylbenz[a]anthracene => (1aalpha,2beta,3alpha,11calpha)-1a,2,3,11c-Tetrahydro-6,11-dimethylbenzo[6,7]phenanthro[3,4-b]oxirene-2,3-diol. trans-3,4-Dihydro-3,4-dihydroxy-7,12-dimethylbenz[a]anthracene + Oxygen + NADPH + H+ <=> (1aalpha,2beta,3alpha,11calpha)-1a,2,3,11c-Tetrahydro-6,11-dimethylbenzo[6,7]phenanthro[3,4-b]oxirene-2,3-diol + H2O + NADP+ (R09418, EC 1.14.14.1). Catalysed by cytochrome P450 family 1 subfamily B1: cyp1b1.
* 4-(N-Nitrosomethylamino)-1-(3-pyridyl)-1-butanone => 4-(Methylnitrosamino)-1-(3-pyridyl)-1-butanol. 4-(N-Nitrosomethylamino)-1-(3-pyridyl)-1-butanone + NADPH + H+ <=> 4-(Methylnitrosamino)-1-(3-pyridyl)-1-butanol + NADP+ (R09420, EC 1.1.1.146, 1.1.1.184). Catalysed by carbonyl reductase 1: 119889598, 119889599, 119889600, 119912980, 119913181, 119913216; corticosteroid 11-beta-dehydrogenase isozyme 1: hsd11b1la (119900899).
* Links 4-(Methylnitrosamino)-1-(3-pyridyl)-1-butanol and 4-(Methylnitrosamino)-1-(3-pyridyl)-1-butanol glucuronide. 4-(Methylnitrosamino)-1-(3-pyridyl)-1-butanol + UDP-glucuronate <=> 4-(Methylnitrosamino)-1-(3-pyridyl)-1-butanol glucuronide + UDP (R09426, EC 2.4.1.17). Catalysed by glucuronosyltransferase: 119890514, 119890515, 119890516, 119890517, 119890649, 119891886, 119892485, 119892487, 119892488, 119893832, 119894628, 119895413, ugt5d1, 119902456, 119902457, 119903899, ugt5g1, 119914166, 119915487.
* Links 4-(Methylnitrosamino)-1-(3-pyridyl)-1-butanol and NNAL-N-glucuronide. 4-(Methylnitrosamino)-1-(3-pyridyl)-1-butanol + UDP-glucuronate <=> NNAL-N-glucuronide + UDP (R09427, EC 2.4.1.17). Catalysed by glucuronosyltransferase: 119890514, 119890515, 119890516, 119890517, 119890649, 119891886, 119892485, 119892487, 119892488, 119893832, 119894628, 119895413, ugt5d1, 119902456, 119902457, 119903899, ugt5g1, 119914166, 119915487.
* 7,12-Dimethylbenz[a]anthracene => 7,12-Dimethylbenz[a]anthracene 5,6-oxide. 7,12-Dimethylbenz[a]anthracene + Oxygen + NADPH + H+ <=> 7,12-Dimethylbenz[a]anthracene 5,6-oxide + H2O + NADP+ (R09442, EC 1.14.14.1). Catalysed by cytochrome P450 family 1 subfamily B1: cyp1b1.
* 7,12-Dimethylbenz[a]anthracene 5,6-oxide => trans-5,6-Dihydro-5,6-dihydroxy-7,12-dimethylbenz[a]anthracene. 7,12-Dimethylbenz[a]anthracene 5,6-oxide + H2O <=> trans-5,6-Dihydro-5,6-dihydroxy-7,12-dimethylbenz[a]anthracene (R09443, EC 3.3.2.9). Catalysed by microsomal epoxide hydrolase: ephx1, ephx5, 119918272.

The pathway described above: Metabolism of xenobiotics by cytochrome P450 - Micropterus salmoides (largemouth bass)
KEGG pathway msam00980
Class: Metabolism > Xenobiotics biodegradation and metabolism
